Biotin biosynthesis in Methylomonas methanica MC09

Class: Cofactor biosynthesis. Proteins placed by automatic annotation (unreviewed entries).

Sub-pathway: 7,8-diaminononanoate from 8-amino-7-oxononanoate (SAM route)
Step 1 of 1: adenosylmethionine--8-amino-7-oxononanoate transaminase (EC 2.6.1.62). Genes: bioA (Metme_0760, G0A5S4)
  (8S)-8-amino-7-oxononanoate + S-adenosyl-L-methionine = S-adenosyl-4-methylsulfanyl-2-oxobutanoate + (7R,8S)-7,8-diammoniononanoate [RHEA:16861]

Sub-pathway: biotin from 7,8-diaminononanoate
Step 1 of 2: dethiobiotin synthase (EC 6.3.3.3). Genes: bioD (Metme_3157, G0A3R0)
  (7R,8S)-7,8-diammoniononanoate + CO2 + ATP = (4R,5S)-dethiobiotin + ADP + phosphate + 3 H(+) [RHEA:15805]
Step 2 of 2: biotin synthase (EC 2.8.1.6). Genes: bioB (Metme_3161, G0A3R4)
  (4R,5S)-dethiobiotin + (sulfur carrier)-SH + 2 reduced [2Fe-2S]-[ferredoxin] + 2 S-adenosyl-L-methionine = (sulfur carrier)-H + biotin + 2 5'-deoxyadenosine + 2 L-methionine + 2 oxidized [2Fe-2S]-[ferredoxin] [RHEA:22060]

Not placed at a step:
Member: malonyl-[acyl-carrier protein] O-methyltransferase (EC 2.1.1.197). Genes: bioC (Metme_3158, G0A3R1)
  malonyl-[ACP] + S-adenosyl-L-methionine = malonyl-[ACP] methyl ester + S-adenosyl-L-homocysteine [RHEA:17105]
Member: 8-amino-7-oxononanoate synthase (EC 2.3.1.47). Genes: bioF (Metme_3160, G0A3R3)
  6-carboxyhexanoyl-[ACP] + L-alanine + H(+) = (8S)-8-amino-7-oxononanoate + holo-[ACP] + CO2 [RHEA:42288]
